# Multi-process regulation > TOR (Target Of Rapamycin) signalling > TORC complex > regulatory component LST8

Organism: Petunia axillaris
Source: MapMan bin assignment (PLAZA 5.0)

Genes assigned to this bin (1):
- Peaxi162Scf00189g00319

Identifier: 27.10.1.3
Parent bin: Multi-process regulation > TOR (Target Of Rapamycin) signalling > TORC complex
